AMP biosynthesis via de novo pathway in Jiangella ureilytica

Class: Purine metabolism. Proteins placed by automatic annotation (unreviewed entries).

Sub-pathway: AMP from IMP
Step 1 of 2: adenylosuccinate synthase (EC 6.3.4.4). Genes: purA (E1212_08835, A0A4R4RV44)
  IMP + L-aspartate + GTP = N(6)-(1,2-dicarboxyethyl)-AMP + GDP + phosphate + 2 H(+) [RHEA:15753]
Step 2 of 2: adenylosuccinate lyase (EC 4.3.2.2). Genes: E1212_10855 (A0A4R4RPW0)
  (2S)-2-[5-amino-1-(5-phospho-beta-D-ribosyl)imidazole-4-carboxamido]succinate = 5-amino-1-(5-phospho-beta-D-ribosyl)imidazole-4-carboxamide + fumarate [RHEA:23920]
  N(6)-(1,2-dicarboxyethyl)-AMP = fumarate + AMP [RHEA:16853]
